Urate degradation in Pelagomonas calceolata

Class: Purine metabolism. Proteins placed by automatic annotation (unreviewed entries).

Sub-pathway: (S)-allantoin from urate
Step 3 of 3: 2-oxo-4-hydroxy-4-carboxy-5-ureidoimidazoline decarboxylase (EC 4.1.1.97); hydroxyisourate hydrolase (EC 3.5.2.17). Genes: PECAL_2P06780 (A0A7S4A578)
  5-hydroxy-2-oxo-4-ureido-2,5-dihydro-1H-imidazole-5-carboxylate + H(+) = (S)-allantoin + CO2 [RHEA:26301]
  5-hydroxyisourate + H2O = 5-hydroxy-2-oxo-4-ureido-2,5-dihydro-1H-imidazole-5-carboxylate + H(+) [RHEA:23736]

Not placed at a step:
Other members. Genes: PECAL_2P15740 (A0A7S4A0H2)
